Organism: Terriglobus albidus. Proteins placed by automatic annotation (unreviewed entries).

Sub-pathway: 3-deoxy-D-manno-octulosonate from D-ribulose 5-phosphate
Step 2 of 3: 3-deoxy-8-phosphooctulonate synthase (EC 2.5.1.55). Genes: kdsA (FTW19_01200, A0A5B9E8E7)
  D-arabinose 5-phosphate + phosphoenolpyruvate + H2O = 3-deoxy-alpha-D-manno-2-octulosonate-8-phosphate + phosphate [RHEA:14053]

Pathway: 3-deoxy-D-manno-octulosonate biosynthesis (carbohydrate biosynthesis) in Terriglobus albidus.
